Organism: Zostera marina. Proteins placed by automatic annotation (unreviewed entries).

Sub-pathway: 2-oxobutanoate from L-threonine
Step 1 of 1: threonine ammonia-lyase (EC 4.3.1.19). Genes: ZOSMA_205G00080 (A0A0K9PNM5)
  L-threonine = 2-oxobutanoate + NH4(+) [RHEA:22108]

Sub-pathway: L-isoleucine from 2-oxobutanoate
Step 1 of 4: acetolactate synthase (EC 2.2.1.6). Genes: ZOSMA_27G00720 (A0A0K9PFM5)
  2 pyruvate + H(+) = (2S)-2-acetolactate + CO2 [RHEA:25249]
Step 2 of 4: ketol-acid reductoisomerase (NADP(+)) (EC 1.1.1.86); ketol-acid reductoisomerase [NAD(P)(+)] (EC 1.1.1.383). Genes: ZOSMA_40G00380 (A0A0K9P340)
  (2R)-2,3-dihydroxy-3-methylbutanoate + NADP(+) = (2S)-2-acetolactate + NADPH + H(+) [RHEA:22068]
  (2R,3R)-2,3-dihydroxy-3-methylpentanoate + NADP(+) = (S)-2-ethyl-2-hydroxy-3-oxobutanoate + NADPH + H(+) [RHEA:13493]
Step 3 of 4: dihydroxy-acid dehydratase (EC 4.2.1.9). Genes: ZOSMA_8G00980 (A0A0K9NLI2)
  (2R)-2,3-dihydroxy-3-methylbutanoate = 3-methyl-2-oxobutanoate + H2O [RHEA:24809]
  (2R,3R)-2,3-dihydroxy-3-methylpentanoate = (S)-3-methyl-2-oxopentanoate + H2O [RHEA:27694]

Not placed at a step:
Other members. Genes: ZOSMA_5G02880 (A0A0K9NWQ8)

Pathway: L-isoleucine biosynthesis (amino-acid biosynthesis) in Zostera marina.
